Organism: Oceanidesulfovibrio indonesiensis. Proteins placed by automatic annotation (unreviewed entries).

Sub-pathway: D-glyceraldehyde 3-phosphate and glycerone phosphate from D-glucose
Step 2 of 4: glucose-6-phosphate isomerase (EC 5.3.1.9). Genes: pgi (DPQ33_03980, A0A7M3MIJ4)
  alpha-D-glucose 6-phosphate = beta-D-fructose 6-phosphate [RHEA:11816]
Step 3 of 4: 6-phosphofructokinase (EC 2.7.1.11); diphosphate--fructose-6-phosphate 1-phosphotransferase (EC 2.7.1.90). Genes: pfkA (DPQ33_01420, A0A7M3MJF1)
  beta-D-fructose 6-phosphate + ATP = beta-D-fructose 1,6-bisphosphate + ADP + H(+) [RHEA:16109]
  beta-D-fructose 6-phosphate + diphosphate = beta-D-fructose 1,6-bisphosphate + phosphate + H(+) [RHEA:13613]

Sub-pathway: D-glyceraldehyde 3-phosphate from glycerone phosphate
Step 1 of 1: triose-phosphate isomerase (EC 5.3.1.1). Genes: tpiA (DPQ33_14805, A0A7M3MBR1)
  D-glyceraldehyde 3-phosphate = dihydroxyacetone phosphate [RHEA:18585]

Sub-pathway: pyruvate from D-glyceraldehyde 3-phosphate
Step 2 of 5: phosphoglycerate kinase (EC 2.7.2.3). Genes: pgk (DPQ33_08140, A0A7M3MFS6)
  (2R)-3-phosphoglycerate + ATP = (2R)-3-phospho-glyceroyl phosphate + ADP [RHEA:14801]
Step 3 of 5: phosphoglycerate mutase (2,3-diphosphoglycerate-dependent) (EC 5.4.2.11); phosphoglycerate mutase (2,3-diphosphoglycerate-independent) (EC 5.4.2.12). Genes: gpmA (DPQ33_17200, A0A7M3MAD9), gpmI (DPQ33_13490, A0A7M3MCD6)
  (2R)-2-phosphoglycerate = (2R)-3-phosphoglycerate [RHEA:15901]
Step 4 of 5: phosphopyruvate hydratase (EC 4.2.1.11). Genes: eno (DPQ33_07950, A0A7M3MF71)
  (2R)-2-phosphoglycerate = phosphoenolpyruvate + H2O [RHEA:10164]
Step 5 of 5: pyruvate kinase (EC 2.7.1.40). Genes: pyk (DPQ33_07620, A0A7M3MGL9), pyk (DPQ33_00145, A0A7M3MJP2)
  pyruvate + ATP = phosphoenolpyruvate + ADP + H(+) [RHEA:18157]

Pathway: glycolysis (carbohydrate degradation) in Oceanidesulfovibrio indonesiensis.
